Mannan Metabolism in Rhodothermus marinus DSM 4252
Subsystem of EMBL GEMs Rhodothermus marinus DSM 4252, a genome-scale metabolic model of Rhodothermus marinus DSM 4252. It holds 6 reactions and 2 genes.
The model file names no subsystems; reactions are grouped by the subsystem or pathway that their identifiers have in BiGG, VMH, KEGG or MetaCyc, so a group may be only a fragment of its pathway.

reaction | equation | compartment | EC | gene rule | PMID
GALMAN600a_e: Hydrolysis of galactomannan (extracellular) | 149 H2O + Galactomannan (n=600 repeat units mannose, alpha-1,4 man) -> 150 Galactomannan(n=4 repeat units mannose, alpha-1,4 man) | extracellular space | - | WP_041806286.1 | -
GALMAN600b_e: Hydrolysis of galactomannan (extracellular) | 99 H2O + Galactomannan (n=600 repeat units mannose, alpha-1,4 man) -> 100 Galactomannan(n=6 repeat units mannose, alpha-1,4 man) | extracellular space | - | WP_041806286.1 | -
GALMAN600c_e: Hydrolysis of galactomannan (extracellular) | 124 H2O + Galactomannan (n=600 repeat units mannose, alpha-1,4 man) -> 75 Galactomannan(n=4 repeat units mannose, alpha-1,4 man) + 50 Galactomannan(n=6 repeat units mannose, alpha-1,4 man) | extracellular space | - | WP_041806286.1 | -
GLCMAN600a_e: Hydrolysis of glucomannan (extracellular) | 149 H2O + Glucomannan (n=600 repeat units, glc beta-1,4 man) -> 150 Glucomannan (n=4 repeat units, glc beta-1,4 man) | extracellular space | - | WP_012844911.1 and WP_041806286.1 | -
GLCMAN600b_e: Hydrolysis of glucomannan (extracellular) | 99 H2O + Glucomannan (n=600 repeat units, glc beta-1,4 man) -> 100 Glucomannan (n=6 repeat units, glc beta-1,4 man) | extracellular space | - | WP_012844911.1 and WP_041806286.1 | -
GLCMAN600c_e: Hydrolysis of glucomannan (extracellular) | 124 H2O + Glucomannan (n=600 repeat units, glc beta-1,4 man) -> 75 Glucomannan (n=4 repeat units, glc beta-1,4 man) + 50 Glucomannan (n=6 repeat units, glc beta-1,4 man) | extracellular space | - | WP_012844911.1 and WP_041806286.1 | -

Genes: WP_041806286.1, WP_012844911.1